UMP biosynthesis via salvage pathway in Christensenella hongkongensis

Class: Pyrimidine metabolism. Proteins placed by automatic annotation (unreviewed entries).

Sub-pathway: UMP from uracil
Step 1 of 1: uracil phosphoribosyltransferase (EC 2.4.2.9). Genes: upp (CHK_2345, A0A0M2NIL4)
  UMP + diphosphate = 5-phospho-alpha-D-ribose 1-diphosphate + uracil [RHEA:13017]
